Pathway: Citrate cycle (TCA cycle) - Reinekea forsetii
KEGG pathway rfo00020
Organism: Reinekea forsetii (Prokaryotes > Bacteria > other Gammaproteobacteria > Reinekea)
Genes are placed on KEGG's reference pathway by orthology. The organism may not use every step.
Class: Metabolism > Carbohydrate metabolism

The citrate cycle (TCA cycle, Krebs cycle) is an important aerobic pathway for the final steps of the oxidation of carbohydrates and fatty acids. The cycle starts with acetyl-CoA, the activated form of acetate, derived from glycolysis and pyruvate oxidation for carbohydrates and from beta oxidation of fatty acids. The two-carbon acetyl group in acetyl-CoA is transferred to the four-carbon compound of oxaloacetate to form the six-carbon compound of citrate. In a series of reactions two carbons in citrate are oxidized to CO2 and the reaction pathway supplies NADH for use in the oxidative phosphorylation and other metabolic processes. The pathway also supplies important precursor metabolites including 2-oxoglutarate. At the end of the cycle the remaining four-carbon part is transformed back to oxaloacetate. According to the genome sequence data, many organisms seem to lack genes for the full cycle, but contain genes for specific segments.

Citrate cycle (TCA cycle, Krebs cycle) (module M00009, complete in this genome):
(1) Acetyl-CoA + Oxaloacetate <=> Citrate. Citrate + CoA <=> Acetyl-CoA + H2O + Oxaloacetate (R00351, EC 2.3.3.1). Catalysed by citrate synthase: REIFOR_01559.
(2) Citrate <=> Isocitrate. Citrate <=> cis-Aconitate + H2O (R01325, EC 4.2.1.3). Catalysed by aconitate hydratase 2 / 2-methylisocitrate dehydratase: REIFOR_02100. Then: Isocitrate <=> cis-Aconitate + H2O (R01900, EC 4.2.1.3). Catalysed by aconitate hydratase 2 / 2-methylisocitrate dehydratase: REIFOR_02100. Alternatively: Citrate <=> Isocitrate (R01324, EC 4.2.1.3). Catalysed by aconitate hydratase 2 / 2-methylisocitrate dehydratase: REIFOR_02100.
(3) Isocitrate => 2-Oxoglutarate. Isocitrate + NADP+ <=> Oxalosuccinate + NADPH + H+ (R01899, EC 1.1.1.42). Catalysed by isocitrate dehydrogenase: REIFOR_01583. Then: Oxalosuccinate <=> 2-Oxoglutarate + CO2 (R00268, EC 1.1.1.42). Catalysed by isocitrate dehydrogenase: REIFOR_01583. Alternatively: Isocitrate + NADP+ <=> 2-Oxoglutarate + CO2 + NADPH + H+ (R00267, EC 1.1.1.42). Catalysed by isocitrate dehydrogenase: REIFOR_01583.
(4) 2-Oxoglutarate + Enzyme N6-(lipoyl)lysine => [Dihydrolipoyllysine-residue succinyltransferase] S-succinyldihydrolipoyllysine. 2-Oxoglutarate + Thiamin diphosphate <=> 3-Carboxy-1-hydroxypropyl-ThPP + CO2 (R00621, EC 1.2.4.2). Catalysed by 2-oxoglutarate dehydrogenase E1 component: REIFOR_01564. Then: 3-Carboxy-1-hydroxypropyl-ThPP + Enzyme N6-(lipoyl)lysine <=> [Dihydrolipoyllysine-residue succinyltransferase] S-succinyldihydrolipoyllysine + Thiamin diphosphate (R03316, EC 1.2.4.2). Catalysed by 2-oxoglutarate dehydrogenase E1 component: REIFOR_01564. Alternatively: 2-Oxoglutarate + Enzyme N6-(lipoyl)lysine <=> [Dihydrolipoyllysine-residue succinyltransferase] S-succinyldihydrolipoyllysine + CO2 (R01700, EC 1.2.4.2). Catalysed by 2-oxoglutarate dehydrogenase E1 component: REIFOR_01564.
(5) [Dihydrolipoyllysine-residue succinyltransferase] S-succinyldihydrolipoyllysine <=> Succinyl-CoA + Enzyme N6-(dihydrolipoyl)lysine. Succinyl-CoA + Enzyme N6-(dihydrolipoyl)lysine <=> CoA + [Dihydrolipoyllysine-residue succinyltransferase] S-succinyldihydrolipoyllysine (R02570, EC 2.3.1.61). Catalysed by 2-oxoglutarate dehydrogenase E2 component (dihydrolipoamide succinyltransferase): REIFOR_01565.
(6) Enzyme N6-(dihydrolipoyl)lysine <=> Enzyme N6-(lipoyl)lysine. Enzyme N6-(dihydrolipoyl)lysine + NAD+ <=> Enzyme N6-(lipoyl)lysine + NADH + H+ (R07618, EC 1.8.1.4). Catalysed by dihydrolipoyl dehydrogenase: REIFOR_01566, REIFOR_01880.
(7) Succinyl-CoA <=> Succinate. ATP + Succinate + CoA <=> ADP + Orthophosphate + Succinyl-CoA (R00405, EC 6.2.1.5). Catalysed by succinyl-CoA synthetase alpha subunit: REIFOR_01568; succinyl-CoA synthetase beta subunit: REIFOR_01567.
(8) Succinate <=> Fumarate. Quinone + Succinate <=> Hydroquinone + Fumarate (R02164, EC 1.3.5.1). Catalysed by succinate dehydrogenase flavoprotein subunit: REIFOR_01562; succinate dehydrogenase iron-sulfur subunit: REIFOR_01563; succinate dehydrogenase cytochrome b subunit: REIFOR_01560; succinate dehydrogenase membrane anchor subunit: REIFOR_01561.
(9) Fumarate <=> (S)-Malate. (S)-Malate <=> Fumarate + H2O (R01082, EC 4.2.1.2). Catalysed by fumarate hydratase, class I: REIFOR_02583.
(10) (S)-Malate => Oxaloacetate. (S)-Malate + Quinone <=> Oxaloacetate + Hydroquinone (R00361, EC 1.1.5.4). Catalysed by malate dehydrogenase (quinone): REIFOR_01090.

Pyruvate oxidation, pyruvate => acetyl-CoA (module M00307, complete in this genome):
(1) Pyruvate + Thiamin diphosphate => 2-(alpha-Hydroxyethyl)thiamine diphosphate. Pyruvate + Thiamin diphosphate <=> 2-(alpha-Hydroxyethyl)thiamine diphosphate + CO2 (R00014, EC 1.2.4.1). Catalysed by pyruvate dehydrogenase E1 component subunit alpha: REIFOR_01831; pyruvate dehydrogenase E1 component subunit beta: REIFOR_01830; pyruvate dehydrogenase E1 component: REIFOR_02283.
(2) 2-(alpha-Hydroxyethyl)thiamine diphosphate + Enzyme N6-(lipoyl)lysine <=> [Dihydrolipoyllysine-residue acetyltransferase] S-acetyldihydrolipoyllysine + Thiamin diphosphate (R03270, EC 1.2.4.1). Catalysed by pyruvate dehydrogenase E1 component subunit alpha: REIFOR_01831; pyruvate dehydrogenase E1 component subunit beta: REIFOR_01830; pyruvate dehydrogenase E1 component: REIFOR_02283.
(3) [Dihydrolipoyllysine-residue acetyltransferase] S-acetyldihydrolipoyllysine <=> Acetyl-CoA + Enzyme N6-(dihydrolipoyl)lysine. Acetyl-CoA + Enzyme N6-(dihydrolipoyl)lysine <=> CoA + [Dihydrolipoyllysine-residue acetyltransferase] S-acetyldihydrolipoyllysine (R02569, EC 2.3.1.12). Catalysed by pyruvate dehydrogenase E2 component (dihydrolipoyllysine-residue acetyltransferase): REIFOR_02284.
Alternative to steps 1-3: Pyruvate => Acetyl-CoA. Pyruvate + CoA + NAD+ <=> Acetyl-CoA + CO2 + NADH + H+ (R00209, EC 1.2.1.104). Catalysed by pyruvate dehydrogenase E1 component subunit alpha: REIFOR_01831; pyruvate dehydrogenase E1 component subunit beta: REIFOR_01830; pyruvate dehydrogenase E1 component: REIFOR_02283; dihydrolipoyl dehydrogenase: REIFOR_01566, REIFOR_01880; pyruvate dehydrogenase E2 component (dihydrolipoyllysine-residue acetyltransferase): REIFOR_02284.
(4) Enzyme N6-(dihydrolipoyl)lysine <=> Enzyme N6-(lipoyl)lysine. Reaction R07618 (REIFOR_01566, REIFOR_01880), as in step 6 of module M00009.

Further reactions:
Oxaloacetate => Phosphoenolpyruvate. ATP + Oxaloacetate <=> ADP + Phosphoenolpyruvate + CO2 (R00341, EC 4.1.1.49). Catalysed by phosphoenolpyruvate carboxykinase (ATP): REIFOR_00524.

Modules complete in this genome:
Citrate cycle, first carbon oxidation, oxaloacetate => 2-oxoglutarate (M00010)
Citrate cycle, second carbon oxidation, 2-oxoglutarate => oxaloacetate (M00011)
Gluconeogenesis, oxaloacetate => fructose-6P (M00003)
Citrate cycle (TCA cycle, Krebs cycle) (M00009)
Pyruvate oxidation, pyruvate => acetyl-CoA (M00307)
Methylcitrate cycle (M00982)
